Glycerophospholipid metabolism in Terriglobus roseus GAS232
Subsystem of EMBL GEMs Terriglobus roseus GAS232, a genome-scale metabolic model of Terriglobus roseus GAS232. It holds 125 reactions and 22 genes.
The model file names no subsystems; reactions are grouped by the subsystem or pathway that their identifiers have in BiGG, VMH, KEGG or MetaCyc, so a group may be only a fragment of its pathway.

reaction | equation | compartment | EC | gene rule | PMID
Acyl-(acyl carrier protein):phosphate acyltransferase (C12:0) | Dodecanoyl-ACP (n-C12:0ACP) + H+ + Phosphate => Acyl carrier protein + Dodecanoly-phosphate (n-C12:0) | cytosol | - | WP_083345833.1 | -
Acyl-phosphate:glycerol-3-phosphate acyltransferase (C12:0) | Dodecanoly-phosphate (n-C12:0) + Glycerol 3-phosphate => 1-dodecanoyl-sn-glycerol 3-phosphate + H+ + Phosphate | cytosol | - | WP_083343451.1 | -
1-tetradecanoyl-sn-glycerol 3-phosphate O-acyltransferase (n-C12:0) | 1-dodecanoyl-sn-glycerol 3-phosphate + Dodecanoyl-ACP (n-C12:0ACP) => Acyl carrier protein + 1,2-didodecanoyl-sn-glycerol 3-phosphate | cytosol | 2.3.1.51 | WP_083345596.1 or WP_083346318.1 | -
CDP-diacylglycerol synthetase (n-C12:0) | CTP + H+ + 1,2-didodecanoyl-sn-glycerol 3-phosphate => CDP-1,2-didodecanoylglycerol + Diphosphate | cytosol | 2.7.7.41 | WP_083343444.1 or WP_083343731.1 | -
Phosphatidylglycerol synthase (n-C12:0) | CDP-1,2-didodecanoylglycerol + Glycerol 3-phosphate => CMP + H+ + Phosphatidylglycerophosphate (didodecanoyl, n-C12:0) | cytosol | 2.7.8.5 | WP_083345072.1 or WP_083346224.1 | -
Phosphatidylglycerol phosphate phosphatase (n-C14:0) | H2O + Phosphatidylglycerophosphate (didodecanoyl, n-C12:0) => Phosphatidylglycerol (didodecanoyl, n-C12:0) + Phosphate | cytosol | 3.1.3.27 | WP_083346837.1 | -
Phosphatidylserine syntase (n-C12:0) | CDP-1,2-didodecanoylglycerol + L-Serine => CMP + H+ + Phosphatidylserine (didodecanoyl, n-C12:0) | cytosol | 2.7.8.8 | WP_083346804.1 | -
Phosphatidylserine decarboxylase (n-C12:0) | H+ + Phosphatidylserine (didodecanoyl, n-C12:0) => CO2 + Phosphatidylethanolamine (didodecanoyl, n-C12:0) | cytosol | 4.1.1.65 | WP_083346805.1 | -
Acylphosphatase (C12:0) | Dodecanoly-phosphate (n-C12:0) + H2O => Dodecanoate (n-C12:0) + 2 H+ + Phosphate | cytosol | - | WP_083347155.1 | -
Acyl-(acyl carrier protein):phosphate acyltransferase (C14:0) | H+ + Myristoyl-ACP (n-C14:0ACP) + Phosphate => Acyl carrier protein + Tetradecanoyl-phosphate (n-C14:0) | cytosol | - | WP_083345833.1 | -
Acyl-phosphate:glycerol-3-phosphate acyltransferase (C14:0) | Glycerol 3-phosphate + Tetradecanoyl-phosphate (n-C14:0) => 1-tetradecanoyl-sn-glycerol 3-phosphate + H+ + Phosphate | cytosol | - | WP_083343451.1 | -
1-tetradecanoyl-sn-glycerol 3-phosphate O-acyltransferase (n-C14:0) | 1-tetradecanoyl-sn-glycerol 3-phosphate + Myristoyl-ACP (n-C14:0ACP) => Acyl carrier protein + 1,2-ditetradecanoyl-sn-glycerol 3-phosphate | cytosol | 2.3.1.51 | WP_083345596.1 or WP_083346318.1 | -
CDP-diacylglycerol synthetase (n-C14:0) | CTP + H+ + 1,2-ditetradecanoyl-sn-glycerol 3-phosphate => CDP-1,2-ditetradecanoylglycerol + Diphosphate | cytosol | 2.7.7.41 | WP_083343444.1 or WP_083343731.1 | -
Phosphatidylglycerol synthase (n-C14:0) | CDP-1,2-ditetradecanoylglycerol + Glycerol 3-phosphate => CMP + H+ + Phosphatidylglycerophosphate (ditetradecanoyl, n-C14:0) | cytosol | - | WP_083345072.1 or WP_083346224.1 | -
Phosphatidylglycerol phosphate phosphatase (n-C14:0) | H2O + Phosphatidylglycerophosphate (ditetradecanoyl, n-C14:0) => Phosphatidylglycerol (ditetradecanoyl, n-C14:0) + Phosphate | cytosol | - | WP_083346837.1 | -
Phosphatidylserine syntase (n-C14:0) | CDP-1,2-ditetradecanoylglycerol + L-Serine => CMP + H+ + Phosphatidylserine (ditetradecanoyl, n-C14:0) | cytosol | - | WP_083346804.1 | -
Phosphatidylserine decarboxylase (n-C14:0) | H+ + Phosphatidylserine (ditetradecanoyl, n-C14:0) => CO2 + Phosphatidylethanolamine (ditetradecanoyl, n-C14:0) | cytosol | - | WP_083346805.1 | -
Acylphosphatase (C14:0) | H2O + Tetradecanoyl-phosphate (n-C14:0) => 2 H+ + Phosphate + Tetradecanoate (n-C14:0) | cytosol | - | WP_083347155.1 | -
Acyl-(acyl carrier protein):phosphate acyltransferase (C14:1) | H+ + Phosphate + Cis-tetradec-7-enoyl-[acyl-carrier protein] (n-C14:1) => Acyl carrier protein + Tetradecanoyl-phosphate (n-C14:1) | cytosol | - | WP_083345833.1 | -
Acyl-phosphate:glycerol-3-phosphate acyltransferase (C14:1) | Glycerol 3-phosphate + Tetradecanoyl-phosphate (n-C14:1) => 1-tetradec-7-enoyl-sn-glycerol 3-phosphate + H+ + Phosphate | cytosol | - | WP_083343451.1 | -
1-tetradec-7-enoyl-sn-glycerol 3-phosphate O-acyltransferase (n-C14:1) | 1-tetradec-7-enoyl-sn-glycerol 3-phosphate + Cis-tetradec-7-enoyl-[acyl-carrier protein] (n-C14:1) => Acyl carrier protein + 1,2-ditetradec-7-enoyl-sn-glycerol 3-phosphate | cytosol | 2.3.1.51 | WP_083346318.1 | -
CDP-diacylglycerol synthetase (n-C14:1) | CTP + H+ + 1,2-ditetradec-7-enoyl-sn-glycerol 3-phosphate => CDP-1,2-ditetradec-7-enoylglycerol + Diphosphate | cytosol | 2.7.7.41 | WP_083343444.1 | -
Phosphatidylglycerol synthase (n-C14:1) | CDP-1,2-ditetradec-7-enoylglycerol + Glycerol 3-phosphate => CMP + H+ + Phosphatidylglycerophosphate (ditetradec-7-enoyl, n-C14:1) | cytosol | - | WP_083345072.1 or WP_083346224.1 | -
Phosphatidylglycerol phosphate phosphatase (n-C14:1) | H2O + Phosphatidylglycerophosphate (ditetradec-7-enoyl, n-C14:1) => Phosphatidylglycerol (ditetradec-7-enoyl, n-C14:1) + Phosphate | cytosol | - | WP_083346837.1 | -
Acylphosphatase (C14:1) | H2O + Tetradecanoyl-phosphate (n-C14:1) => 2 H+ + Phosphate + Tetradecenoate (n-C14:1) | cytosol | - | WP_083347155.1 | -
2-acyl-glycerophospho-ethanolamine acyltransferase (n-C14:1) | 2-Acyl-sn-glycero-3-phosphoethanolamine (n-C14:1) + ATP + Tetradecenoate (n-C14:1) => AMP + Phosphatidylethanolamine (ditetradec-7-enoyl, n-C14:1) + Diphosphate | cytosol | - | WP_083345611.1 | -
Acyl-(acyl carrier protein):phosphate acyltransferase (C16:0) | H+ + Palmitoyl-ACP (n-C16:0ACP) + Phosphate => Acyl carrier protein + Hexadecanoyl-phosphate (n-C16:0) | cytosol | - | WP_083345833.1 | -
Acyl-phosphate:glycerol-3-phosphate acyltransferase (C16:0) | Glycerol 3-phosphate + Hexadecanoyl-phosphate (n-C16:0) => 1-hexadecanoyl-sn-glycerol 3-phosphate + H+ + Phosphate | cytosol | - | WP_083343451.1 | -
1-hexadecanoyl-sn-glycerol 3-phosphate O-acyltransferase (n-C16:0) | 1-hexadecanoyl-sn-glycerol 3-phosphate + Palmitoyl-ACP (n-C16:0ACP) => Acyl carrier protein + 1,2-dihexadecanoyl-sn-glycerol 3-phosphate | cytosol | 2.3.1.51 | WP_083345563.1 or WP_083345596.1 or WP_083346318.1 | -
CDP-diacylglycerol synthetase (n-C16:0) | CTP + H+ + 1,2-dihexadecanoyl-sn-glycerol 3-phosphate => CDP-1,2-dihexadecanoylglycerol + Diphosphate | cytosol | 2.7.7.41 | WP_083343444.1 or WP_083343731.1 | -
CDPPT160 | CDP-1,2-dihexadecanoylglycerol + Myo-Inositol => CMP + H+ + Phosphatidyl 1D myo inositol | cytosol | - | WP_083347183.1 | -
Phosphatidylglycerol synthase (n-C16:0) | CDP-1,2-dihexadecanoylglycerol + Glycerol 3-phosphate => CMP + H+ + Phosphatidylglycerophosphate (dihexadecanoyl, n-C16:0) | cytosol | 2.7.8.5 | WP_083345072.1 or WP_083346224.1 | -
Phosphatidylglycerol phosphate phosphatase (n-C16:0) | H2O + Phosphatidylglycerophosphate (dihexadecanoyl, n-C16:0) => Phosphatidylglycerol (dihexadecanoyl, n-C16:0) + Phosphate | cytosol | 3.1.3.27 | WP_083346837.1 | -
Phosphatidylserine syntase (n-C16:0) | CDP-1,2-dihexadecanoylglycerol + L-Serine => CMP + H+ + Phosphatidylserine (dihexadecanoyl, n-C16:0) | cytosol | 2.7.8.8 | WP_083346804.1 | -
Phosphatidylserine decarboxylase (n-C16:0) | H+ + Phosphatidylserine (dihexadecanoyl, n-C16:0) => CO2 + Phosphatidylethanolamine (dihexadecanoyl, n-C16:0) | cytosol | 4.1.1.65 | WP_083346805.1 | -
Phosphatidate phosphatase (n-C16:0) | H2O + 1,2-dihexadecanoyl-sn-glycerol 3-phosphate => 1,2-Diacyl-sn-glycerol (dihexadecanoyl, n-C16:0) + Phosphate | cytosol | 3.1.3.4 | WP_083345173.1 | -
Diacylglycerol kinase (n-C16:0) | 1,2-Diacyl-sn-glycerol (dihexadecanoyl, n-C16:0) + ATP => ADP + H+ + 1,2-dihexadecanoyl-sn-glycerol 3-phosphate | cytosol | 2.7.1.107 | WP_083344463.1 | -
Acylphosphatase (C16:0) | H2O + Hexadecanoyl-phosphate (n-C16:0) => 2 H+ + Hexadecanoate (n-C16:0) + Phosphate | cytosol | - | WP_083347155.1 | -
2-acyl-glycerophospho-ethanolamine acyltransferase (n-C16:0) | 2-Acyl-sn-glycero-3-phosphoethanolamine (n-C16:0) + ATP + Hexadecanoate (n-C16:0) => AMP + Phosphatidylethanolamine (dihexadecanoyl, n-C16:0) + Diphosphate | cytosol | 2.3.1.40 | WP_083345611.1 | -
Acyl-(acyl carrier protein):phosphate acyltransferase (C16:1) | H+ + Cis-hexadec-9-enoyl-[acyl-carrier protein] (n-C16:1) + Phosphate => Acyl carrier protein + Hexadecanoyl-phosphate (n-C16:1) | cytosol | - | WP_083345833.1 | -
Acyl-phosphate:glycerol-3-phosphate acyltransferase (C16:1) | Glycerol 3-phosphate + Hexadecanoyl-phosphate (n-C16:1) => 1-hexadec-9-enoyl-sn-glycerol 3-phosphate + H+ + Phosphate | cytosol | - | WP_083343451.1 | -
1-hexadec-7-enoyl-sn-glycerol 3-phosphate O-acyltransferase (n-C16:1) | 1-hexadec-9-enoyl-sn-glycerol 3-phosphate + Cis-hexadec-9-enoyl-[acyl-carrier protein] (n-C16:1) => Acyl carrier protein + 1,2-dihexadec-9-enoyl-sn-glycerol 3-phosphate | cytosol | 2.3.1.51 | WP_083345596.1 or WP_083346318.1 | -
CDP-diacylglycerol synthetase (n-C16:1) | CTP + H+ + 1,2-dihexadec-9-enoyl-sn-glycerol 3-phosphate => CDP-1,2-dihexadec-9-enoylglycerol + Diphosphate | cytosol | 2.7.7.41 | WP_083343444.1 or WP_083343731.1 | -
Phosphatidylglycerol synthase (n-C16:1) | CDP-1,2-dihexadec-9-enoylglycerol + Glycerol 3-phosphate => CMP + H+ + Phosphatidylglycerophosphate (dihexadec-9-enoyl, n-C16:1) | cytosol | 2.7.8.5 | WP_083345072.1 or WP_083346224.1 | -
Phosphatidylglycerol phosphate phosphatase (n-C16:1) | H2O + Phosphatidylglycerophosphate (dihexadec-9-enoyl, n-C16:1) => Phosphatidylglycerol (dihexadec-9-enoyl, n-C16:1) + Phosphate | cytosol | 3.1.3.27 | WP_083346837.1 | -
Phosphatidylserine syntase (n-C16:1) | CDP-1,2-dihexadec-9-enoylglycerol + L-Serine => CMP + H+ + Phosphatidylserine (dihexadec-9-enoyl, n-C16:1) | cytosol | 2.7.8.8 | WP_083346804.1 | -
Phosphatidylserine decarboxylase (n-C16:1) | H+ + Phosphatidylserine (dihexadec-9-enoyl, n-C16:1) => CO2 + Phosphatidylethanolamine (dihexadec-9enoyl, n-C16:1) | cytosol | 4.1.1.65 | WP_083346805.1 | -
Acylphosphatase (C16:1) | H2O + Hexadecanoyl-phosphate (n-C16:1) => 2 H+ + Hexadecenoate (n-C16:1) + Phosphate | cytosol | - | WP_083347155.1 | -
Acyl-(acyl carrier protein):phosphate acyltransferase (C18:0) | H+ + Octadecanoyl-ACP (n-C18:0ACP) + Phosphate => Acyl carrier protein + Octadecanoyl-phosphate (n-C18:0) | cytosol | - | WP_083345833.1 | -
Acyl-phosphate:glycerol-3-phosphate acyltransferase (C18:0) | Glycerol 3-phosphate + Octadecanoyl-phosphate (n-C18:0) => 1-octadecanoyl-sn-glycerol 3-phosphate + H+ + Phosphate | cytosol | - | WP_083343451.1 | -
1-octadecanoyl-sn-glycerol 3-phosphate O-acyltransferase (n-C18:0) | 1-octadecanoyl-sn-glycerol 3-phosphate + Octadecanoyl-ACP (n-C18:0ACP) => Acyl carrier protein + 1,2-dioctadecanoyl-sn-glycerol 3-phosphate | cytosol | 2.3.1.51 | WP_083345596.1 or WP_083346318.1 | -
CDP-diacylglycerol synthetase (n-C18:0) | CTP + H+ + 1,2-dioctadecanoyl-sn-glycerol 3-phosphate => CDP-1,2-dioctadecanoylglycerol + Diphosphate | cytosol | 2.7.7.41 | WP_083343444.1 or WP_083343731.1 | -
Phosphatidylglycerol synthase (n-C18:0) | CDP-1,2-dioctadecanoylglycerol + Glycerol 3-phosphate => CMP + H+ + Phosphatidylglycerophosphate (dioctadecanoyl, n-C18:0) | cytosol | 2.7.8.5 | WP_083345072.1 or WP_083346224.1 | -
Phosphatidylglycerol phosphate phosphatase (n-C18:0) | H2O + Phosphatidylglycerophosphate (dioctadecanoyl, n-C18:0) => Phosphatidylglycerol (dioctadecanoyl, n-C18:0) + Phosphate | cytosol | 3.1.3.27 | WP_083346837.1 | -
Phosphatidylserine syntase (n-C18:0) | CDP-1,2-dioctadecanoylglycerol + L-Serine => CMP + H+ + Phosphatidylserine (dioctadecanoyl, n-C18:0) | cytosol | 2.7.8.8 | WP_083346804.1 | -
Phosphatidylserine decarboxylase (n-C18:0) | H+ + Phosphatidylserine (dioctadecanoyl, n-C18:0) => CO2 + Phosphatidylethanolamine (dioctadecanoyl, n-C18:0) | cytosol | 4.1.1.65 | WP_083346805.1 | -
Acylphosphatase (C18:0) | H2O + Octadecanoyl-phosphate (n-C18:0) => 2 H+ + Octadecanoate (n-C18:0) + Phosphate | cytosol | - | WP_083347155.1 | -
2-acyl-glycerophospho-ethanolamine acyltransferase (n-C18:0) | 2-Acyl-sn-glycero-3-phosphoethanolamine (n-C18:0) + ATP + Octadecanoate (n-C18:0) => AMP + Phosphatidylethanolamine (dioctadecanoyl, n-C18:0) + Diphosphate | cytosol | 2.3.1.40 | WP_083345611.1 | -
Acyl-(acyl carrier protein):phosphate acyltransferase (C18:1) | H+ + Cis-octadec-11-enoyl-[acyl-carrier protein] (n-C18:1) + Phosphate => Acyl carrier protein + Octadecanoyl-phosphate (n-C18:1) | cytosol | - | WP_083345833.1 | -
Acyl-phosphate:glycerol-3-phosphate acyltransferase (C18:1) | Glycerol 3-phosphate + Octadecanoyl-phosphate (n-C18:1) => 1-octadec-11-enoyl-sn-glycerol 3-phosphate + H+ + Phosphate | cytosol | - | WP_083343451.1 | -
1-octadec-7-enoyl-sn-glycerol 3-phosphate O-acyltransferase (n-C18:1) | 1-octadec-11-enoyl-sn-glycerol 3-phosphate + Cis-octadec-11-enoyl-[acyl-carrier protein] (n-C18:1) => Acyl carrier protein + 1,2-dioctadec-11-enoyl-sn-glycerol 3-phosphate | cytosol | 2.3.1.51 | WP_083345596.1 or WP_083346318.1 | -
CDP-diacylglycerol synthetase (n-C18:1) | CTP + H+ + 1,2-dioctadec-11-enoyl-sn-glycerol 3-phosphate => CDP-1,2-dioctadec-11-enoylglycerol + Diphosphate | cytosol | 2.7.7.41 | WP_083343444.1 or WP_083343731.1 | -
Phosphatidylglycerol synthase (n-C18:1) | CDP-1,2-dioctadec-11-enoylglycerol + Glycerol 3-phosphate => CMP + H+ + Phosphatidylglycerophosphate (dioctadec-11-enoyl, n-C18:1) | cytosol | 2.7.8.5 | WP_083345072.1 or WP_083346224.1 | -
Phosphatidylglycerol phosphate phosphatase (n-C18:1) | H2O + Phosphatidylglycerophosphate (dioctadec-11-enoyl, n-C18:1) => Phosphatidylglycerol (dioctadec-11-enoyl, n-C18:1) + Phosphate | cytosol | 3.1.3.27 | WP_083346837.1 | -
Phosphatidylserine syntase (n-C18:1) | CDP-1,2-dioctadec-11-enoylglycerol + L-Serine => CMP + H+ + Phosphatidylserine (dioctadec-11-enoyl, n-C18:1) | cytosol | 2.7.8.8 | WP_083346804.1 | -
Phosphatidylserine decarboxylase (n-C18:1) | H+ + Phosphatidylserine (dioctadec-11-enoyl, n-C18:1) => CO2 + Phosphatidylethanolamine (dioctadec-11-enoyl, n-C18:1) | cytosol | 4.1.1.65 | WP_083346805.1 | -
Acylphosphatase (C18:1) | H2O + Octadecanoyl-phosphate (n-C18:1) => 2 H+ + Octadecenoate (n-C18:1) + Phosphate | cytosol | - | WP_083347155.1 | -
Diacylglycerol kinase (n-C14:1) | 1,2-Diacyl-sn-glycerol (ditetradec-7-enoyl, n-C14:1) + ATP => ADP + H+ + 1,2-ditetradec-7-enoyl-sn-glycerol 3-phosphate | cytosol | - | WP_083344463.1 | -
Glycerophosphodiester phosphodiesterase (Glycerophosphoethanolamine) | Sn-Glycero-3-phosphoethanolamine + H2O => Ethanolamine + Glycerol 3-phosphate + H+ | cytosol | 3.1.4.46 | WP_083346909.1 or WP_083347108.1 | -
Glycerol-3-phosphate dehydrogenase (NAD) | Glycerol 3-phosphate + NAD+ <=> Dihydroxyacetone phosphate + H+ + NADH | cytosol | 1.1.1.94 | WP_083343450.1 | -
Glycerophosphodiester phosphodiesterase (Glycerophosphoglycerol) | Glycerophosphoglycerol + H2O => Glycerol + Glycerol 3-phosphate + H+ | cytosol | 3.1.4.46 | WP_083346909.1 or WP_083347108.1 | -
Phosphatidylglycerol phosphate phosphatase (periplasm, n-C14:0) | H2O + Phosphatidylglycerophosphate (didodecanoyl, n-C12:0) => Phosphatidylglycerol (didodecanoyl, n-C12:0) + Phosphate | periplasm | 3.1.3.27 | WP_083346837.1 | -
Phospholipase A2 (phosphatidylglycerol, n-C12:0) (periplasm) | H2O + Phosphatidylglycerol (didodecanoyl, n-C12:0) => 1-Acyl-sn-glycero-3-phosphoglycerol (n-C12:0) + Dodecanoate (n-C12:0) + H+ | periplasm | - | - | -
Lysophospholipase L1 (2-acylglycerophosphoglycerol, n-C12:0) (periplasm) | 1-Acyl-sn-glycero-3-phosphoglycerol (n-C12:0) + H2O => Dodecanoate (n-C12:0) + Glycerophosphoglycerol + H+ | periplasm | - | WP_083346914.1 | -
Glycerophosphodiester phosphodiesterase (Glycerophosphoglycerol) | Glycerophosphoglycerol + H2O => Glycerol + Glycerol 3-phosphate + H+ | periplasm | 3.1.4.46 | - | -
Cardiolipin synthase (periplasmic, n-C14:1) | 2 Phosphatidylglycerol (ditetradec-7-enoyl, n-C14:1) <=> Cardiolipin (tetratetradec-7-enoyl, n-C14:1) + Glycerol | periplasm | - | WP_083345203.1 | -
Cardiolipin hydrolase (periplasm, n-C14:1) | Cardiolipin (tetratetradec-7-enoyl, n-C14:1) + H2O => H+ + 1,2-ditetradec-7-enoyl-sn-glycerol 3-phosphate + Phosphatidylglycerol (ditetradec-7-enoyl, n-C14:1) | periplasm | - | - | -
Phosphatidate phosphatase (periplasmic, n-C14:1) | H2O + 1,2-ditetradec-7-enoyl-sn-glycerol 3-phosphate => 1,2-Diacyl-sn-glycerol (ditetradec-7-enoyl, n-C14:1) + Phosphate | periplasm | - | - | -
Phospholipase A2 (phosphatidate, n-C14:1) (periplasm) | H2O + 1,2-ditetradec-7-enoyl-sn-glycerol 3-phosphate => 1-tetradec-7-enoyl-sn-glycerol 3-phosphate + H+ + Tetradecenoate (n-C14:1) | periplasm | 3.1.1.4 | - | -
Lysophospholipase L1 (2-acylglycerophosphotidate, n-C14:1) (periplasm) | 1-tetradec-7-enoyl-sn-glycerol 3-phosphate + H2O => Glycerol 3-phosphate + H+ + Tetradecenoate (n-C14:1) | periplasm | 3.1.1.5 | WP_083346914.1 | -
Phospholipase A2 (phosphatidylglycerol, n-C14:1) (periplasm) | H2O + Phosphatidylglycerol (ditetradec-7-enoyl, n-C14:1) => 1-Acyl-sn-glycero-3-phosphoglycerol (n-C14:1) + H+ + Tetradecenoate (n-C14:1) | periplasm | - | - | -
Lysophospholipase L1 (2-acylglycerophosphoglycerol, n-C14:1) (periplasm) | 1-Acyl-sn-glycero-3-phosphoglycerol (n-C14:1) + H2O => Glycerophosphoglycerol + H+ + Tetradecenoate (n-C14:1) | periplasm | - | WP_083346914.1 | -
Cardiolipin synthase (periplasmic, n-C16:0) | 2 Phosphatidylglycerol (dihexadecanoyl, n-C16:0) <=> Cardiolipin (tetrahexadecanoyl, n-C16:0) + Glycerol | periplasm | - | WP_083345203.1 | -
Cardiolipin hydrolase (periplasm, n-C16:0) | Cardiolipin (tetrahexadecanoyl, n-C16:0) + H2O => H+ + 1,2-dihexadecanoyl-sn-glycerol 3-phosphate + Phosphatidylglycerol (dihexadecanoyl, n-C16:0) | periplasm | - | - | -
Phospholipase A2 (phosphatidate, n-C16:0) (periplasm) | H2O + 1,2-dihexadecanoyl-sn-glycerol 3-phosphate => 1-hexadecanoyl-sn-glycerol 3-phosphate + H+ + Hexadecanoate (n-C16:0) | periplasm | 3.1.1.4 | - | -
Lysophospholipase L1 (2-acylglycerophosphotidate, n-C16:0) (periplasm) | 1-hexadecanoyl-sn-glycerol 3-phosphate + H2O => Glycerol 3-phosphate + H+ + Hexadecanoate (n-C16:0) | periplasm | 3.1.1.5 | WP_083346914.1 | -
Phospholipase A2 (phosphatidylglycerol, n-C16:0) (periplasm) | H2O + Phosphatidylglycerol (dihexadecanoyl, n-C16:0) => 1-Acyl-sn-glycero-3-phosphoglycerol (n-C16:0) + H+ + Hexadecanoate (n-C16:0) | periplasm | - | - | -
Lysophospholipase L1 (2-acylglycerophosphoglycerol, n-C16:0) (periplasm) | 1-Acyl-sn-glycero-3-phosphoglycerol (n-C16:0) + H2O => Glycerophosphoglycerol + H+ + Hexadecanoate (n-C16:0) | periplasm | - | WP_083346914.1 | -
Phosphatidylglycerol phosphate phosphatase (periplasm, n-C14:0) | H2O + Phosphatidylglycerophosphate (ditetradecanoyl, n-C14:0) => Phosphatidylglycerol (ditetradecanoyl, n-C14:0) + Phosphate | periplasm | - | WP_083346837.1 | -
Phospholipase A2 (phosphatidylglycerol, n-C14:0) (periplasm) | H2O + Phosphatidylglycerol (ditetradecanoyl, n-C14:0) => 1-Acyl-sn-glycero-3-phosphoglycerol (n-C14:0) + H+ + Tetradecanoate (n-C14:0) | periplasm | - | - | -
Lysophospholipase L1 (2-acylglycerophosphoglycerol, n-C14:0) (periplasm) | 1-Acyl-sn-glycero-3-phosphoglycerol (n-C14:0) + H2O => Glycerophosphoglycerol + H+ + Tetradecanoate (n-C14:0) | periplasm | - | WP_083346914.1 | -
Phosphatidylglycerol phosphate phosphatase (periplasm, n-C14:1) | H2O + Phosphatidylglycerophosphate (ditetradec-7-enoyl, n-C14:1) => Phosphatidylglycerol (ditetradec-7-enoyl, n-C14:1) + Phosphate | periplasm | - | WP_083346837.1 | -
Phosphatidylglycerol phosphate phosphatase (periplasm, n-C16:0) | H2O + Phosphatidylglycerophosphate (dihexadecanoyl, n-C16:0) => Phosphatidylglycerol (dihexadecanoyl, n-C16:0) + Phosphate | periplasm | 3.1.3.27 | WP_083346837.1 | -
Phosphatidylglycerol phosphate phosphatase (periplasm, n-C16:1) | H2O + Phosphatidylglycerophosphate (dihexadec-9-enoyl, n-C16:1) => Phosphatidylglycerol (dihexadec-9-enoyl, n-C16:1) + Phosphate | periplasm | 3.1.3.27 | WP_083346837.1 | -
Phospholipase A2 (phosphatidylglycerol, n-C16:1) (periplasm) | H2O + Phosphatidylglycerol (dihexadec-9-enoyl, n-C16:1) => 1-Acyl-sn-glycero-3-phosphoglycerol (n-C16:1) + H+ + Hexadecenoate (n-C16:1) | periplasm | - | - | -
Lysophospholipase L1 (2-acylglycerophosphoglycerol, n-C16:1) (periplasm) | 1-Acyl-sn-glycero-3-phosphoglycerol (n-C16:1) + H2O => Glycerophosphoglycerol + H+ + Hexadecenoate (n-C16:1) | periplasm | - | WP_083346914.1 | -
Phosphatidylglycerol phosphate phosphatase (periplasm, n-C18:0) | H2O + Phosphatidylglycerophosphate (dioctadecanoyl, n-C18:0) => Phosphatidylglycerol (dioctadecanoyl, n-C18:0) + Phosphate | periplasm | 3.1.3.27 | WP_083346837.1 | -
Phospholipase A2 (phosphatidylglycerol, n-C18:0) (periplasm) | H2O + Phosphatidylglycerol (dioctadecanoyl, n-C18:0) => 1-Acyl-sn-glycero-3-phosphoglycerol (n-C18:0) + H+ + Octadecanoate (n-C18:0) | periplasm | - | - | -
Lysophospholipase L1 (2-acylglycerophosphoglycerol, n-C18:0) (periplasm) | 1-Acyl-sn-glycero-3-phosphoglycerol (n-C18:0) + H2O => Glycerophosphoglycerol + H+ + Octadecanoate (n-C18:0) | periplasm | - | WP_083346914.1 | -
Phosphatidylglycerol phosphate phosphatase (periplasm, n-C18:1) | H2O + Phosphatidylglycerophosphate (dioctadec-11-enoyl, n-C18:1) => Phosphatidylglycerol (dioctadec-11-enoyl, n-C18:1) + Phosphate | periplasm | 3.1.3.27 | WP_083346837.1 | -
Phospholipase A2 (phosphatidylglycerol, n-C18:1) (periplasm) | H2O + Phosphatidylglycerol (dioctadec-11-enoyl, n-C18:1) => 1-Acyl-sn-glycero-3-phosphoglycerol (n-C18:1) + H+ + Octadecenoate (n-C18:1) | periplasm | - | - | -
Lysophospholipase L1 (2-acylglycerophosphoglycerol, n-C18:1) (periplasm) | 1-Acyl-sn-glycero-3-phosphoglycerol (n-C18:1) + H2O => Glycerophosphoglycerol + H+ + Octadecenoate (n-C18:1) | periplasm | - | WP_083346914.1 | -
Phospholipase A1 (phosphatidylethanolamine, n-C14:1) (periplasm) | H2O + Phosphatidylethanolamine (ditetradec-7-enoyl, n-C14:1) => 2-Acyl-sn-glycero-3-phosphoethanolamine (n-C14:1) + H+ + Tetradecenoate (n-C14:1) | periplasm | - | - | -
Phospholipase A2 (phosphatidate, n-C12:0) (periplasm) | H2O + 1,2-didodecanoyl-sn-glycerol 3-phosphate => 1-dodecanoyl-sn-glycerol 3-phosphate + Dodecanoate (n-C12:0) + H+ | periplasm | 3.1.1.4 | - | -
Lysophospholipase L1 (2-acylglycerophosphotidate, n-C12:0) (periplasm) | 1-dodecanoyl-sn-glycerol 3-phosphate + H2O => Dodecanoate (n-C12:0) + Glycerol 3-phosphate + H+ | periplasm | 3.1.1.5 | WP_083346914.1 | -
Phospholipase A2 (phosphatidate, n-C14:0) (periplasm) | H2O + 1,2-ditetradecanoyl-sn-glycerol 3-phosphate => 1-tetradecanoyl-sn-glycerol 3-phosphate + H+ + Tetradecanoate (n-C14:0) | periplasm | 3.1.1.4 | - | -
Lysophospholipase L1 (2-acylglycerophosphotidate, n-C14:0) (periplasm) | 1-tetradecanoyl-sn-glycerol 3-phosphate + H2O => Glycerol 3-phosphate + H+ + Tetradecanoate (n-C14:0) | periplasm | 3.1.1.5 | WP_083346914.1 | -
Phospholipase A2 (phosphatidate, n-C16:1) (periplasm) | H2O + 1,2-dihexadec-9-enoyl-sn-glycerol 3-phosphate => 1-hexadec-9-enoyl-sn-glycerol 3-phosphate + H+ + Hexadecenoate (n-C16:1) | periplasm | - | - | -
Lysophospholipase L1 (2-acylglycerophosphotidate, n-C16:1) (periplasm) | 1-hexadec-9-enoyl-sn-glycerol 3-phosphate + H2O => Glycerol 3-phosphate + H+ + Hexadecenoate (n-C16:1) | periplasm | - | WP_083346914.1 | -
Phospholipase A2 (phosphatidate, n-C18:0) (periplasm) | H2O + 1,2-dioctadecanoyl-sn-glycerol 3-phosphate => 1-octadecanoyl-sn-glycerol 3-phosphate + H+ + Octadecanoate (n-C18:0) | periplasm | 3.1.1.4 | - | -
Lysophospholipase L1 (2-acylglycerophosphotidate, n-C18:0) (periplasm) | 1-octadecanoyl-sn-glycerol 3-phosphate + H2O => Glycerol 3-phosphate + H+ + Octadecanoate (n-C18:0) | periplasm | 3.1.1.5 | WP_083346914.1 | -
Phospholipase A2 (phosphatidate, n-C18:1) (periplasm) | H2O + 1,2-dioctadec-11-enoyl-sn-glycerol 3-phosphate => 1-octadec-11-enoyl-sn-glycerol 3-phosphate + H+ + Octadecenoate (n-C18:1) | periplasm | - | - | -
Lysophospholipase L1 (2-acylglycerophosphotidate, n-C18:1) (periplasm) | 1-octadec-11-enoyl-sn-glycerol 3-phosphate + H2O => Glycerol 3-phosphate + H+ + Octadecenoate (n-C18:1) | periplasm | - | WP_083346914.1 | -
Phospholipase A2 (phosphatidylethanolamine, n-C12:0) (periplasm) | H2O + Phosphatidylethanolamine (didodecanoyl, n-C12:0) => 1-Acyl-sn-glycero-3-phosphoethanolamine (n-C12:0) + Dodecanoate (n-C12:0) + H+ | periplasm | - | - | -
Lysophospholipase L1 (2-acylglycerophosphoethanolamine, n-C12:0) (periplasm) | 1-Acyl-sn-glycero-3-phosphoethanolamine (n-C12:0) + H2O => Dodecanoate (n-C12:0) + Sn-Glycero-3-phosphoethanolamine + H+ | periplasm | - | WP_083346914.1 | -
Phospholipase A2 (phosphatidylethanolamine, n-C14:0) (periplasm) | H2O + Phosphatidylethanolamine (ditetradecanoyl, n-C14:0) => 1-Acyl-sn-glycero-3-phosphoethanolamine (n-C14:0) + H+ + Tetradecanoate (n-C14:0) | periplasm | - | - | -
Lysophospholipase L1 (2-acylglycerophosphoethanolamine, n-C14:0) (periplasm) | 1-Acyl-sn-glycero-3-phosphoethanolamine (n-C14:0) + H2O => Sn-Glycero-3-phosphoethanolamine + H+ + Tetradecanoate (n-C14:0) | periplasm | - | WP_083346914.1 | -
Phospholipase A2 (phosphatidylethanolamine, n-C16:0) (periplasm) | H2O + Phosphatidylethanolamine (dihexadecanoyl, n-C16:0) => 1-Acyl-sn-glycero-3-phosphoethanolamine (n-C16:0) + H+ + Hexadecanoate (n-C16:0) | periplasm | - | - | -
Lysophospholipase L1 (2-acylglycerophosphoethanolamine, n-C16:0) (periplasm) | 1-Acyl-sn-glycero-3-phosphoethanolamine (n-C16:0) + H2O => Sn-Glycero-3-phosphoethanolamine + H+ + Hexadecanoate (n-C16:0) | periplasm | - | WP_083346914.1 | -
Phospholipase A2 (phosphatidylethanolamine, n-C16:1) (periplasm) | H2O + Phosphatidylethanolamine (dihexadec-9enoyl, n-C16:1) => 1-Acyl-sn-glycero-3-phosphoethanolamine (n-C16:1) + H+ + Hexadecenoate (n-C16:1) | periplasm | - | - | -
Lysophospholipase L1 (2-acylglycerophosphoethanolamine, n-C16:1) (periplasm) | 1-Acyl-sn-glycero-3-phosphoethanolamine (n-C16:1) + H2O => Sn-Glycero-3-phosphoethanolamine + H+ + Hexadecenoate (n-C16:1) | periplasm | - | WP_083346914.1 | -
Phospholipase A2 (phosphatidylethanolamine, n-C18:0) (periplasm) | H2O + Phosphatidylethanolamine (dioctadecanoyl, n-C18:0) => 1-Acyl-sn-glycero-3-phosphoethanolamine (n-C18:0) + H+ + Octadecanoate (n-C18:0) | periplasm | - | - | -
Lysophospholipase L1 (2-acylglycerophosphoethanolamine, n-C18:0) (periplasm) | 1-Acyl-sn-glycero-3-phosphoethanolamine (n-C18:0) + H2O => Sn-Glycero-3-phosphoethanolamine + H+ + Octadecanoate (n-C18:0) | periplasm | - | WP_083346914.1 | -
Phospholipase A2 (phosphatidylethanolamine, n-C18:1) (periplasm) | H2O + Phosphatidylethanolamine (dioctadec-11-enoyl, n-C18:1) => 1-Acyl-sn-glycero-3-phosphoethanolamine (n-C18:1) + H+ + Octadecenoate (n-C18:1) | periplasm | - | - | -
Lysophospholipase L1 (2-acylglycerophosphoethanolamine, n-C18:1) (periplasm) | 1-Acyl-sn-glycero-3-phosphoethanolamine (n-C18:1) + H2O => Sn-Glycero-3-phosphoethanolamine + H+ + Octadecenoate (n-C18:1) | periplasm | - | WP_083346914.1 | -

Genes: WP_083345611.1, WP_083345833.1, WP_083345596.1, WP_083346318.1, WP_083345563.1, WP_083343451.1, WP_083347155.1, WP_083347183.1, WP_083345203.1, WP_083344463.1, WP_083343444.1, WP_083343731.1, WP_083343450.1, WP_083346909.1, WP_083347108.1, WP_083346914.1, WP_083345173.1, WP_083346837.1, WP_083345072.1, WP_083346224.1, WP_083346805.1, WP_083346804.1